BGIOSGA005966 targets (part 3 of 8)
Oryza sativa Indica Group, PlantRegMap

Method: promoter scan with the factor's binding motif, no further support

Genes with the motif in their promoter, continued:
BGIOSGA009791, BGIOSGA009793, BGIOSGA009801, BGIOSGA009803, BGIOSGA009806, BGIOSGA009807, BGIOSGA009808, BGIOSGA009810, BGIOSGA009813, BGIOSGA009815, BGIOSGA009817, BGIOSGA009821, BGIOSGA009822, BGIOSGA009823, BGIOSGA009824, BGIOSGA009825, BGIOSGA009826, BGIOSGA009827, BGIOSGA009828, BGIOSGA009829, BGIOSGA009831, BGIOSGA009832, BGIOSGA009833, BGIOSGA009835, BGIOSGA009837,
BGIOSGA009838, BGIOSGA009840, BGIOSGA009841, BGIOSGA009842, BGIOSGA009843, BGIOSGA009844, BGIOSGA009845, BGIOSGA009846, BGIOSGA009852, BGIOSGA009853, BGIOSGA009854, BGIOSGA009855, BGIOSGA009856, BGIOSGA009857, BGIOSGA009858, BGIOSGA009859, BGIOSGA009860, BGIOSGA009863, BGIOSGA009864, BGIOSGA009865, BGIOSGA009868, BGIOSGA009872, BGIOSGA009873, BGIOSGA009876, BGIOSGA009879,
BGIOSGA009882, BGIOSGA009884, BGIOSGA009889, BGIOSGA009890, BGIOSGA009892, BGIOSGA009894, BGIOSGA009895, BGIOSGA009898, BGIOSGA009900, BGIOSGA009903, BGIOSGA009909, BGIOSGA009910, BGIOSGA009911, BGIOSGA009915, BGIOSGA009918, BGIOSGA009919, BGIOSGA009923, BGIOSGA009924, BGIOSGA009925, BGIOSGA009928, BGIOSGA009932, BGIOSGA009933, BGIOSGA009935, BGIOSGA009936, BGIOSGA009939,
BGIOSGA009942, BGIOSGA009943, BGIOSGA009945, BGIOSGA009951, BGIOSGA009952, BGIOSGA009954, BGIOSGA009957, BGIOSGA009958, BGIOSGA009961, BGIOSGA009962, BGIOSGA009963, BGIOSGA009964, BGIOSGA009966, BGIOSGA009970, BGIOSGA009971, BGIOSGA009974, BGIOSGA009975, BGIOSGA009979, BGIOSGA009982, BGIOSGA009985, BGIOSGA009990, BGIOSGA009992, BGIOSGA009994, BGIOSGA009998, BGIOSGA010000,
BGIOSGA010002, BGIOSGA010008, BGIOSGA010009, BGIOSGA010010, BGIOSGA010011, BGIOSGA010012, BGIOSGA010013, BGIOSGA010015, BGIOSGA010019, BGIOSGA010022, BGIOSGA010028, BGIOSGA010029, BGIOSGA010032, BGIOSGA010033, BGIOSGA010036, BGIOSGA010038, BGIOSGA010043, BGIOSGA010045, BGIOSGA010046, BGIOSGA010047, BGIOSGA010052, BGIOSGA010053, BGIOSGA010054, BGIOSGA010057, BGIOSGA010059,
BGIOSGA010063, BGIOSGA010064, BGIOSGA010068, BGIOSGA010076, BGIOSGA010077, BGIOSGA010078, BGIOSGA010079, BGIOSGA010080, BGIOSGA010081, BGIOSGA010082, BGIOSGA010083, BGIOSGA010084, BGIOSGA010086, BGIOSGA010087, BGIOSGA010088, BGIOSGA010089, BGIOSGA010093, BGIOSGA010095, BGIOSGA010099, BGIOSGA010100, BGIOSGA010101, BGIOSGA010102, BGIOSGA010103, BGIOSGA010104, BGIOSGA010105,
BGIOSGA010106, BGIOSGA010107, BGIOSGA010109, BGIOSGA010110, BGIOSGA010112, BGIOSGA010113, BGIOSGA010118, BGIOSGA010119, BGIOSGA010122, BGIOSGA010123, BGIOSGA010124, BGIOSGA010125, BGIOSGA010127, BGIOSGA010128, BGIOSGA010132, BGIOSGA010134, BGIOSGA010135, BGIOSGA010136, BGIOSGA010137, BGIOSGA010141, BGIOSGA010142, BGIOSGA010143, BGIOSGA010144, BGIOSGA010145, BGIOSGA010147,
BGIOSGA010149, BGIOSGA010150, BGIOSGA010152, BGIOSGA010153, BGIOSGA010154, BGIOSGA010155, BGIOSGA010156, BGIOSGA010158, BGIOSGA010159, BGIOSGA010160, BGIOSGA010161, BGIOSGA010165, BGIOSGA010166, BGIOSGA010167, BGIOSGA010171, BGIOSGA010178, BGIOSGA010190, BGIOSGA010193, BGIOSGA010194, BGIOSGA010195, BGIOSGA010196, BGIOSGA010198, BGIOSGA010200, BGIOSGA010202, BGIOSGA010203,
BGIOSGA010205, BGIOSGA010206, BGIOSGA010208, BGIOSGA010211, BGIOSGA010213, BGIOSGA010214, BGIOSGA010219, BGIOSGA010220, BGIOSGA010223, BGIOSGA010224, BGIOSGA010225, BGIOSGA010227, BGIOSGA010233, BGIOSGA010234, BGIOSGA010236, BGIOSGA010238, BGIOSGA010240, BGIOSGA010244, BGIOSGA010245, BGIOSGA010248, BGIOSGA010249, BGIOSGA010250, BGIOSGA010251, BGIOSGA010253, BGIOSGA010254,
BGIOSGA010255, BGIOSGA010256, BGIOSGA010262, BGIOSGA010264, BGIOSGA010266, BGIOSGA010269, BGIOSGA010272, BGIOSGA010274, BGIOSGA010279, BGIOSGA010285, BGIOSGA010290, BGIOSGA010291, BGIOSGA010292, BGIOSGA010295, BGIOSGA010298, BGIOSGA010299, BGIOSGA010300, BGIOSGA010304, BGIOSGA010306, BGIOSGA010308, BGIOSGA010314, BGIOSGA010317, BGIOSGA010325, BGIOSGA010327, BGIOSGA010329,
BGIOSGA010333, BGIOSGA010334, BGIOSGA010340, BGIOSGA010341, BGIOSGA010342, BGIOSGA010343, BGIOSGA010344, BGIOSGA010345, BGIOSGA010346, BGIOSGA010347, BGIOSGA010348, BGIOSGA010349, BGIOSGA010352, BGIOSGA010353, BGIOSGA010354, BGIOSGA010355, BGIOSGA010357, BGIOSGA010361, BGIOSGA010362, BGIOSGA010365, BGIOSGA010371, BGIOSGA010373, BGIOSGA010374, BGIOSGA010375, BGIOSGA010379,
BGIOSGA010380, BGIOSGA010384, BGIOSGA010399, BGIOSGA010401, BGIOSGA010409, BGIOSGA010411, BGIOSGA010415, BGIOSGA010419, BGIOSGA010422, BGIOSGA010423, BGIOSGA010425, BGIOSGA010427, BGIOSGA010432, BGIOSGA010435, BGIOSGA010439, BGIOSGA010445, BGIOSGA010446, BGIOSGA010448, BGIOSGA010450, BGIOSGA010452, BGIOSGA010453, BGIOSGA010457, BGIOSGA010458, BGIOSGA010459, BGIOSGA010460,
BGIOSGA010464, BGIOSGA010465, BGIOSGA010467, BGIOSGA010473, BGIOSGA010476, BGIOSGA010481, BGIOSGA010483, BGIOSGA010485, BGIOSGA010486, BGIOSGA010489, BGIOSGA010492, BGIOSGA010494, BGIOSGA010497, BGIOSGA010501, BGIOSGA010506, BGIOSGA010507, BGIOSGA010508, BGIOSGA010509, BGIOSGA010510, BGIOSGA010511, BGIOSGA010512, BGIOSGA010516, BGIOSGA010517, BGIOSGA010518, BGIOSGA010520,
BGIOSGA010521, BGIOSGA010528, BGIOSGA010531, BGIOSGA010534, BGIOSGA010538, BGIOSGA010539, BGIOSGA010544, BGIOSGA010546, BGIOSGA010551, BGIOSGA010554, BGIOSGA010555, BGIOSGA010560, BGIOSGA010563, BGIOSGA010564, BGIOSGA010567, BGIOSGA010568, BGIOSGA010573, BGIOSGA010575, BGIOSGA010579, BGIOSGA010584, BGIOSGA010585, BGIOSGA010586, BGIOSGA010590, BGIOSGA010591, BGIOSGA010596,
BGIOSGA010600, BGIOSGA010606, BGIOSGA010611, BGIOSGA010613, BGIOSGA010614, BGIOSGA010619, BGIOSGA010625, BGIOSGA010627, BGIOSGA010629, BGIOSGA010631, BGIOSGA010632, BGIOSGA010633, BGIOSGA010634, BGIOSGA010637, BGIOSGA010638, BGIOSGA010639, BGIOSGA010642, BGIOSGA010644, BGIOSGA010645, BGIOSGA010647, BGIOSGA010654, BGIOSGA010662, BGIOSGA010664, BGIOSGA010666, BGIOSGA010667,
BGIOSGA010668, BGIOSGA010672, BGIOSGA010673, BGIOSGA010679, BGIOSGA010684, BGIOSGA010685, BGIOSGA010686, BGIOSGA010689, BGIOSGA010692, BGIOSGA010695, BGIOSGA010697, BGIOSGA010698, BGIOSGA010700, BGIOSGA010701, BGIOSGA010704, BGIOSGA010705, BGIOSGA010706, BGIOSGA010707, BGIOSGA010709, BGIOSGA010711, BGIOSGA010714, BGIOSGA010715, BGIOSGA010716, BGIOSGA010721, BGIOSGA010723,
BGIOSGA010725, BGIOSGA010726, BGIOSGA010727, BGIOSGA010731, BGIOSGA010733, BGIOSGA010735, BGIOSGA010736, BGIOSGA010738, BGIOSGA010745, BGIOSGA010747, BGIOSGA010748, BGIOSGA010749, BGIOSGA010751, BGIOSGA010752, BGIOSGA010753, BGIOSGA010754, BGIOSGA010757, BGIOSGA010758, BGIOSGA010759, BGIOSGA010760, BGIOSGA010764, BGIOSGA010767, BGIOSGA010770, BGIOSGA010772, BGIOSGA010775,
BGIOSGA010776, BGIOSGA010777, BGIOSGA010778, BGIOSGA010779, BGIOSGA010780, BGIOSGA010785, BGIOSGA010789, BGIOSGA010791, BGIOSGA010800, BGIOSGA010804, BGIOSGA010809, BGIOSGA010810, BGIOSGA010812, BGIOSGA010813, BGIOSGA010815, BGIOSGA010816, BGIOSGA010817, BGIOSGA010818, BGIOSGA010819, BGIOSGA010824, BGIOSGA010825, BGIOSGA010826, BGIOSGA010833, BGIOSGA010835, BGIOSGA010839,
BGIOSGA010844, BGIOSGA010846, BGIOSGA010854, BGIOSGA010857, BGIOSGA010858, BGIOSGA010859, BGIOSGA010867, BGIOSGA010870, BGIOSGA010871, BGIOSGA010874, BGIOSGA010876, BGIOSGA010877, BGIOSGA010878, BGIOSGA010880, BGIOSGA010881, BGIOSGA010883, BGIOSGA010885, BGIOSGA010886, BGIOSGA010890, BGIOSGA010894, BGIOSGA010908, BGIOSGA010909, BGIOSGA010910, BGIOSGA010912, BGIOSGA010917,
BGIOSGA010922, BGIOSGA010924, BGIOSGA010926, BGIOSGA010928, BGIOSGA010929, BGIOSGA010931, BGIOSGA010934, BGIOSGA010935, BGIOSGA010938, BGIOSGA010939, BGIOSGA010940, BGIOSGA010942, BGIOSGA010943, BGIOSGA010945, BGIOSGA010946, BGIOSGA010949, BGIOSGA010951, BGIOSGA010956, BGIOSGA010961, BGIOSGA010962, BGIOSGA010965, BGIOSGA010967, BGIOSGA010972, BGIOSGA010974, BGIOSGA010978,
BGIOSGA010980, BGIOSGA010981, BGIOSGA010985, BGIOSGA010988, BGIOSGA010991, BGIOSGA010992, BGIOSGA010993, BGIOSGA010994, BGIOSGA011003, BGIOSGA011009, BGIOSGA011011, BGIOSGA011013, BGIOSGA011016, BGIOSGA011023, BGIOSGA011026, BGIOSGA011028, BGIOSGA011036, BGIOSGA011040, BGIOSGA011048, BGIOSGA011049, BGIOSGA011050, BGIOSGA011052, BGIOSGA011053, BGIOSGA011055, BGIOSGA011056,
BGIOSGA011059, BGIOSGA011063, BGIOSGA011064, BGIOSGA011065, BGIOSGA011066, BGIOSGA011067, BGIOSGA011070, BGIOSGA011078, BGIOSGA011080, BGIOSGA011085, BGIOSGA011088, BGIOSGA011089, BGIOSGA011090, BGIOSGA011092, BGIOSGA011093, BGIOSGA011094, BGIOSGA011099, BGIOSGA011100, BGIOSGA011101, BGIOSGA011106, BGIOSGA011114, BGIOSGA011115, BGIOSGA011116, BGIOSGA011117, BGIOSGA011118,
BGIOSGA011119, BGIOSGA011126, BGIOSGA011130, BGIOSGA011132, BGIOSGA011133, BGIOSGA011138, BGIOSGA011139, BGIOSGA011140, BGIOSGA011145, BGIOSGA011146, BGIOSGA011148, BGIOSGA011149, BGIOSGA011151, BGIOSGA011154, BGIOSGA011162, BGIOSGA011163, BGIOSGA011167, BGIOSGA011168, BGIOSGA011170, BGIOSGA011171, BGIOSGA011174, BGIOSGA011175, BGIOSGA011178, BGIOSGA011180, BGIOSGA011182,
BGIOSGA011183, BGIOSGA011199, BGIOSGA011208, BGIOSGA011210, BGIOSGA011211, BGIOSGA011215, BGIOSGA011219, BGIOSGA011220, BGIOSGA011223, BGIOSGA011224, BGIOSGA011227, BGIOSGA011228, BGIOSGA011229, BGIOSGA011230, BGIOSGA011233, BGIOSGA011234, BGIOSGA011235, BGIOSGA011236, BGIOSGA011239, BGIOSGA011242, BGIOSGA011243, BGIOSGA011247, BGIOSGA011249, BGIOSGA011251, BGIOSGA011253,
BGIOSGA011256, BGIOSGA011257, BGIOSGA011258, BGIOSGA011259, BGIOSGA011261, BGIOSGA011262, BGIOSGA011263, BGIOSGA011264, BGIOSGA011268, BGIOSGA011270, BGIOSGA011273, BGIOSGA011274, BGIOSGA011275, BGIOSGA011277, BGIOSGA011280, BGIOSGA011282, BGIOSGA011283, BGIOSGA011286, BGIOSGA011288, BGIOSGA011292, BGIOSGA011293, BGIOSGA011296, BGIOSGA011299, BGIOSGA011300, BGIOSGA011301,
BGIOSGA011304, BGIOSGA011306, BGIOSGA011307, BGIOSGA011316, BGIOSGA011317, BGIOSGA011319, BGIOSGA011320, BGIOSGA011321, BGIOSGA011327, BGIOSGA011333, BGIOSGA011339, BGIOSGA011340, BGIOSGA011344, BGIOSGA011345, BGIOSGA011347, BGIOSGA011348, BGIOSGA011351, BGIOSGA011354, BGIOSGA011356, BGIOSGA011357, BGIOSGA011361, BGIOSGA011365, BGIOSGA011367, BGIOSGA011372, BGIOSGA011374,
BGIOSGA011377, BGIOSGA011380, BGIOSGA011381, BGIOSGA011383, BGIOSGA011386, BGIOSGA011388, BGIOSGA011389, BGIOSGA011390, BGIOSGA011391, BGIOSGA011393, BGIOSGA011395, BGIOSGA011396, BGIOSGA011397, BGIOSGA011398, BGIOSGA011399, BGIOSGA011400, BGIOSGA011401, BGIOSGA011402, BGIOSGA011404, BGIOSGA011407, BGIOSGA011412, BGIOSGA011413, BGIOSGA011414, BGIOSGA011416, BGIOSGA011417,
BGIOSGA011418, BGIOSGA011419, BGIOSGA011420, BGIOSGA011421, BGIOSGA011426, BGIOSGA011429, BGIOSGA011430, BGIOSGA011433, BGIOSGA011434, BGIOSGA011437, BGIOSGA011438, BGIOSGA011444, BGIOSGA011445, BGIOSGA011446, BGIOSGA011447, BGIOSGA011448, BGIOSGA011449, BGIOSGA011454, BGIOSGA011456, BGIOSGA011462, BGIOSGA011463, BGIOSGA011470, BGIOSGA011473, BGIOSGA011476, BGIOSGA011488,
BGIOSGA011490, BGIOSGA011492, BGIOSGA011493, BGIOSGA011494, BGIOSGA011497, BGIOSGA011501, BGIOSGA011502, BGIOSGA011506, BGIOSGA011509, BGIOSGA011514, BGIOSGA011518, BGIOSGA011519, BGIOSGA011520, BGIOSGA011521, BGIOSGA011522, BGIOSGA011526, BGIOSGA011528, BGIOSGA011529, BGIOSGA011530, BGIOSGA011533, BGIOSGA011534, BGIOSGA011537, BGIOSGA011540, BGIOSGA011541, BGIOSGA011542,
BGIOSGA011544, BGIOSGA011545, BGIOSGA011549, BGIOSGA011555, BGIOSGA011557, BGIOSGA011560, BGIOSGA011561, BGIOSGA011563, BGIOSGA011566, BGIOSGA011570, BGIOSGA011573, BGIOSGA011577, BGIOSGA011578, BGIOSGA011579, BGIOSGA011580, BGIOSGA011581, BGIOSGA011583, BGIOSGA011584, BGIOSGA011585, BGIOSGA011591, BGIOSGA011592, BGIOSGA011593, BGIOSGA011598, BGIOSGA011599, BGIOSGA011600,
BGIOSGA011602, BGIOSGA011611, BGIOSGA011612, BGIOSGA011614, BGIOSGA011616, BGIOSGA011624, BGIOSGA011625, BGIOSGA011629, BGIOSGA011630, BGIOSGA011631, BGIOSGA011633, BGIOSGA011634, BGIOSGA011640, BGIOSGA011645, BGIOSGA011646, BGIOSGA011648, BGIOSGA011649, BGIOSGA011653, BGIOSGA011659, BGIOSGA011662, BGIOSGA011663, BGIOSGA011666, BGIOSGA011673, BGIOSGA011675, BGIOSGA011677,
BGIOSGA011679, BGIOSGA011680, BGIOSGA011683, BGIOSGA011689, BGIOSGA011690, BGIOSGA011692, BGIOSGA011698, BGIOSGA011699, BGIOSGA011702, BGIOSGA011703, BGIOSGA011705, BGIOSGA011708, BGIOSGA011709, BGIOSGA011710, BGIOSGA011711, BGIOSGA011712, BGIOSGA011716, BGIOSGA011720, BGIOSGA011722, BGIOSGA011724, BGIOSGA011725, BGIOSGA011726, BGIOSGA011728, BGIOSGA011729, BGIOSGA011730,
BGIOSGA011732, BGIOSGA011735, BGIOSGA011737, BGIOSGA011740, BGIOSGA011741, BGIOSGA011742, BGIOSGA011743, BGIOSGA011744, BGIOSGA011745, BGIOSGA011746, BGIOSGA011750, BGIOSGA011751, BGIOSGA011755, BGIOSGA011758, BGIOSGA011759, BGIOSGA011762, BGIOSGA011771, BGIOSGA011773, BGIOSGA011775, BGIOSGA011776, BGIOSGA011784, BGIOSGA011785, BGIOSGA011786, BGIOSGA011787, BGIOSGA011788,
BGIOSGA011790, BGIOSGA011791, BGIOSGA011792, BGIOSGA011793, BGIOSGA011795, BGIOSGA011796, BGIOSGA011798, BGIOSGA011799, BGIOSGA011800, BGIOSGA011801, BGIOSGA011802, BGIOSGA011803, BGIOSGA011804, BGIOSGA011811, BGIOSGA011815, BGIOSGA011816, BGIOSGA011818, BGIOSGA011819, BGIOSGA011828, BGIOSGA011829, BGIOSGA011832, BGIOSGA011835, BGIOSGA011839, BGIOSGA011842, BGIOSGA011843,
BGIOSGA011848, BGIOSGA011849, BGIOSGA011851, BGIOSGA011852, BGIOSGA011854, BGIOSGA011861, BGIOSGA011865, BGIOSGA011869, BGIOSGA011870, BGIOSGA011871, BGIOSGA011874, BGIOSGA011875, BGIOSGA011879, BGIOSGA011886, BGIOSGA011887, BGIOSGA011889, BGIOSGA011892, BGIOSGA011894, BGIOSGA011897, BGIOSGA011898, BGIOSGA011899, BGIOSGA011901, BGIOSGA011903, BGIOSGA011908, BGIOSGA011914,
BGIOSGA011918, BGIOSGA011919, BGIOSGA011921, BGIOSGA011922, BGIOSGA011925, BGIOSGA011929, BGIOSGA011930, BGIOSGA011931, BGIOSGA011932, BGIOSGA011934, BGIOSGA011935, BGIOSGA011936, BGIOSGA011938, BGIOSGA011941, BGIOSGA011943, BGIOSGA011945, BGIOSGA011946, BGIOSGA011947, BGIOSGA011961, BGIOSGA011964, BGIOSGA011965, BGIOSGA011968, BGIOSGA011969, BGIOSGA011976, BGIOSGA011979,
BGIOSGA011980, BGIOSGA011982, BGIOSGA011983, BGIOSGA011987, BGIOSGA011989, BGIOSGA011996, BGIOSGA011997, BGIOSGA011999, BGIOSGA012000, BGIOSGA012002, BGIOSGA012003, BGIOSGA012005, BGIOSGA012007, BGIOSGA012008, BGIOSGA012009, BGIOSGA012014, BGIOSGA012016, BGIOSGA012018, BGIOSGA012020, BGIOSGA012025, BGIOSGA012026, BGIOSGA012029, BGIOSGA012032, BGIOSGA012033, BGIOSGA012036,
BGIOSGA012037, BGIOSGA012038, BGIOSGA012039, BGIOSGA012048, BGIOSGA012049, BGIOSGA012050, BGIOSGA012051, BGIOSGA012053, BGIOSGA012054, BGIOSGA012056, BGIOSGA012058, BGIOSGA012060, BGIOSGA012061, BGIOSGA012063, BGIOSGA012066, BGIOSGA012067, BGIOSGA012071, BGIOSGA012074, BGIOSGA012075, BGIOSGA012077, BGIOSGA012080, BGIOSGA012081, BGIOSGA012083, BGIOSGA012084, BGIOSGA012085,
BGIOSGA012086, BGIOSGA012089, BGIOSGA012093, BGIOSGA012097, BGIOSGA012098, BGIOSGA012103, BGIOSGA012104, BGIOSGA012111, BGIOSGA012112, BGIOSGA012113, BGIOSGA012115, BGIOSGA012116, BGIOSGA012117, BGIOSGA012120, BGIOSGA012128, BGIOSGA012129, BGIOSGA012130, BGIOSGA012133, BGIOSGA012134, BGIOSGA012137, BGIOSGA012141, BGIOSGA012142, BGIOSGA012144, BGIOSGA012145, BGIOSGA012148,
BGIOSGA012150, BGIOSGA012151, BGIOSGA012155, BGIOSGA012160, BGIOSGA012161, BGIOSGA012163, BGIOSGA012164, BGIOSGA012166, BGIOSGA012168, BGIOSGA012171, BGIOSGA012174, BGIOSGA012176, BGIOSGA012183, BGIOSGA012189, BGIOSGA012190, BGIOSGA012194, BGIOSGA012195, BGIOSGA012196, BGIOSGA012197, BGIOSGA012200, BGIOSGA012201, BGIOSGA012203, BGIOSGA012205, BGIOSGA012206, BGIOSGA012212,
BGIOSGA012214, BGIOSGA012216, BGIOSGA012222, BGIOSGA012225, BGIOSGA012230, BGIOSGA012231, BGIOSGA012234, BGIOSGA012235, BGIOSGA012236, BGIOSGA012239, BGIOSGA012242, BGIOSGA012248, BGIOSGA012249, BGIOSGA012250, BGIOSGA012252, BGIOSGA012256, BGIOSGA012259, BGIOSGA012260, BGIOSGA012261, BGIOSGA012262, BGIOSGA012263, BGIOSGA012269, BGIOSGA012271, BGIOSGA012272, BGIOSGA012276,
BGIOSGA012277, BGIOSGA012281, BGIOSGA012284, BGIOSGA012286, BGIOSGA012288, BGIOSGA012292, BGIOSGA012294, BGIOSGA012298, BGIOSGA012300, BGIOSGA012302, BGIOSGA012303, BGIOSGA012305, BGIOSGA012306, BGIOSGA012309, BGIOSGA012310, BGIOSGA012312, BGIOSGA012320, BGIOSGA012322, BGIOSGA012324, BGIOSGA012325, BGIOSGA012327, BGIOSGA012330, BGIOSGA012331, BGIOSGA012332, BGIOSGA012333,
BGIOSGA012337, BGIOSGA012339, BGIOSGA012341, BGIOSGA012343, BGIOSGA012349, BGIOSGA012352, BGIOSGA012353, BGIOSGA012354, BGIOSGA012355, BGIOSGA012363, BGIOSGA012366, BGIOSGA012367, BGIOSGA012370, BGIOSGA012378, BGIOSGA012379, BGIOSGA012381, BGIOSGA012383, BGIOSGA012385, BGIOSGA012388, BGIOSGA012390, BGIOSGA012399, BGIOSGA012403, BGIOSGA012407, BGIOSGA012409, BGIOSGA012410,
BGIOSGA012412, BGIOSGA012413, BGIOSGA012415, BGIOSGA012416, BGIOSGA012418, BGIOSGA012419, BGIOSGA012420, BGIOSGA012421, BGIOSGA012425, BGIOSGA012430, BGIOSGA012431, BGIOSGA012432, BGIOSGA012434, BGIOSGA012435, BGIOSGA012437, BGIOSGA012438, BGIOSGA012439, BGIOSGA012442, BGIOSGA012444, BGIOSGA012445, BGIOSGA012446, BGIOSGA012447, BGIOSGA012448, BGIOSGA012451, BGIOSGA012452,
BGIOSGA012453, BGIOSGA012454, BGIOSGA012457, BGIOSGA012462, BGIOSGA012464, BGIOSGA012465, BGIOSGA012468, BGIOSGA012470, BGIOSGA012471, BGIOSGA012473, BGIOSGA012479, BGIOSGA012484, BGIOSGA012487, BGIOSGA012491, BGIOSGA012492, BGIOSGA012493, BGIOSGA012494, BGIOSGA012496, BGIOSGA012499, BGIOSGA012505, BGIOSGA012511, BGIOSGA012512, BGIOSGA012513, BGIOSGA012521, BGIOSGA012524,
BGIOSGA012526, BGIOSGA012531, BGIOSGA012532, BGIOSGA012533, BGIOSGA012537, BGIOSGA012538, BGIOSGA012541, BGIOSGA012546, BGIOSGA012548, BGIOSGA012555, BGIOSGA012560, BGIOSGA012562, BGIOSGA012563, BGIOSGA012567, BGIOSGA012571, BGIOSGA012572, BGIOSGA012573, BGIOSGA012577, BGIOSGA012579, BGIOSGA012581, BGIOSGA012587, BGIOSGA012588, BGIOSGA012589, BGIOSGA012590, BGIOSGA012592,
BGIOSGA012594, BGIOSGA012595, BGIOSGA012601, BGIOSGA012603, BGIOSGA012604, BGIOSGA012605, BGIOSGA012607, BGIOSGA012608, BGIOSGA012609, BGIOSGA012610, BGIOSGA012612, BGIOSGA012614, BGIOSGA012615, BGIOSGA012618, BGIOSGA012620, BGIOSGA012622, BGIOSGA012625, BGIOSGA012629, BGIOSGA012631, BGIOSGA012637, BGIOSGA012641, BGIOSGA012642, BGIOSGA012644, BGIOSGA012645, BGIOSGA012648,
BGIOSGA012649, BGIOSGA012652, BGIOSGA012654, BGIOSGA012655, BGIOSGA012658, BGIOSGA012660, BGIOSGA012665, BGIOSGA012666, BGIOSGA012670, BGIOSGA012671, BGIOSGA012672, BGIOSGA012675, BGIOSGA012676, BGIOSGA012677, BGIOSGA012683, BGIOSGA012686, BGIOSGA012688, BGIOSGA012689, BGIOSGA012691, BGIOSGA012692, BGIOSGA012693, BGIOSGA012696, BGIOSGA012698, BGIOSGA012699, BGIOSGA012700,
BGIOSGA012703, BGIOSGA012704, BGIOSGA012711, BGIOSGA012714, BGIOSGA012716, BGIOSGA012717, BGIOSGA012718, BGIOSGA012719, BGIOSGA012720, BGIOSGA012721, BGIOSGA012722, BGIOSGA012723, BGIOSGA012724, BGIOSGA012725, BGIOSGA012728, BGIOSGA012739, BGIOSGA012743, BGIOSGA012744, BGIOSGA012745, BGIOSGA012746, BGIOSGA012751, BGIOSGA012754, BGIOSGA012755, BGIOSGA012756, BGIOSGA012758,
BGIOSGA012759, BGIOSGA012760, BGIOSGA012763, BGIOSGA012768, BGIOSGA012769, BGIOSGA012770, BGIOSGA012773, BGIOSGA012774, BGIOSGA012777, BGIOSGA012780, BGIOSGA012781, BGIOSGA012782, BGIOSGA012784, BGIOSGA012787, BGIOSGA012788, BGIOSGA012791, BGIOSGA012792, BGIOSGA012798, BGIOSGA012803, BGIOSGA012805, BGIOSGA012806, BGIOSGA012808, BGIOSGA012811, BGIOSGA012815, BGIOSGA012819,
BGIOSGA012825, BGIOSGA012826, BGIOSGA012829, BGIOSGA012830, BGIOSGA012834, BGIOSGA012835, BGIOSGA012836, BGIOSGA012837, BGIOSGA012838, BGIOSGA012844, BGIOSGA012846, BGIOSGA012847, BGIOSGA012848, BGIOSGA012850, BGIOSGA012851, BGIOSGA012855, BGIOSGA012857, BGIOSGA012860, BGIOSGA012862, BGIOSGA012868, BGIOSGA012883, BGIOSGA012885, BGIOSGA012886, BGIOSGA012889, BGIOSGA012894,
BGIOSGA012895, BGIOSGA012896, BGIOSGA012897, BGIOSGA012898, BGIOSGA012899, BGIOSGA012900, BGIOSGA012904, BGIOSGA012906, BGIOSGA012909, BGIOSGA012910, BGIOSGA012916, BGIOSGA012917, BGIOSGA012921, BGIOSGA012922, BGIOSGA012924, BGIOSGA012925, BGIOSGA012929, BGIOSGA012930, BGIOSGA012932, BGIOSGA012942, BGIOSGA012949, BGIOSGA012953, BGIOSGA012959, BGIOSGA012962, BGIOSGA012964,
BGIOSGA012965, BGIOSGA012974, BGIOSGA012984, BGIOSGA012985, BGIOSGA012986, BGIOSGA012989, BGIOSGA012991, BGIOSGA012994, BGIOSGA012996, BGIOSGA012997, BGIOSGA013002, BGIOSGA013004, BGIOSGA013005, BGIOSGA013006, BGIOSGA013017, BGIOSGA013023, BGIOSGA013025, BGIOSGA013026, BGIOSGA013028, BGIOSGA013031, BGIOSGA013034, BGIOSGA013035, BGIOSGA013036, BGIOSGA013037, BGIOSGA013038,
BGIOSGA013039, BGIOSGA013044, BGIOSGA013051, BGIOSGA013052, BGIOSGA013053, BGIOSGA013056, BGIOSGA013061, BGIOSGA013062, BGIOSGA013067, BGIOSGA013077, BGIOSGA013079, BGIOSGA013086, BGIOSGA013087, BGIOSGA013090, BGIOSGA013093, BGIOSGA013098, BGIOSGA013099, BGIOSGA013100, BGIOSGA013101, BGIOSGA013103, BGIOSGA013106, BGIOSGA013107, BGIOSGA013109, BGIOSGA013111, BGIOSGA013112,
BGIOSGA013113, BGIOSGA013114, BGIOSGA013116, BGIOSGA013117, BGIOSGA013119, BGIOSGA013122, BGIOSGA013128, BGIOSGA013135, BGIOSGA013153, BGIOSGA013154, BGIOSGA013157, BGIOSGA013158, BGIOSGA013159, BGIOSGA013160, BGIOSGA013163, BGIOSGA013167, BGIOSGA013175, BGIOSGA013177, BGIOSGA013180, BGIOSGA013181, BGIOSGA013183, BGIOSGA013186, BGIOSGA013191, BGIOSGA013198, BGIOSGA013202,
BGIOSGA013203, BGIOSGA013206, BGIOSGA013207, BGIOSGA013208, BGIOSGA013211, BGIOSGA013212, BGIOSGA013215, BGIOSGA013217, BGIOSGA013221, BGIOSGA013222, BGIOSGA013224, BGIOSGA013226, BGIOSGA013227, BGIOSGA013228, BGIOSGA013229, BGIOSGA013235, BGIOSGA013242, BGIOSGA013243, BGIOSGA013247, BGIOSGA013249, BGIOSGA013250, BGIOSGA013253, BGIOSGA013263, BGIOSGA013264, BGIOSGA013265,
BGIOSGA013269, BGIOSGA013275, BGIOSGA013276, BGIOSGA013277, BGIOSGA013284, BGIOSGA013285, BGIOSGA013286, BGIOSGA013288, BGIOSGA013290, BGIOSGA013291, BGIOSGA013292, BGIOSGA013294, BGIOSGA013296, BGIOSGA013297, BGIOSGA013299, BGIOSGA013304, BGIOSGA013305, BGIOSGA013311, BGIOSGA013312, BGIOSGA013313, BGIOSGA013320, BGIOSGA013325, BGIOSGA013328, BGIOSGA013329, BGIOSGA013331,
BGIOSGA013337, BGIOSGA013339, BGIOSGA013340, BGIOSGA013341, BGIOSGA013343, BGIOSGA013345, BGIOSGA013347, BGIOSGA013348, BGIOSGA013351, BGIOSGA013352, BGIOSGA013353, BGIOSGA013355, BGIOSGA013359, BGIOSGA013361, BGIOSGA013363, BGIOSGA013366, BGIOSGA013367, BGIOSGA013370, BGIOSGA013377, BGIOSGA013378, BGIOSGA013383, BGIOSGA013387, BGIOSGA013388, BGIOSGA013389, BGIOSGA013393,
BGIOSGA013396, BGIOSGA013397, BGIOSGA013399, BGIOSGA013400, BGIOSGA013401, BGIOSGA013404, BGIOSGA013406, BGIOSGA013407, BGIOSGA013411, BGIOSGA013412, BGIOSGA013414, BGIOSGA013417, BGIOSGA013419, BGIOSGA013421, BGIOSGA013430, BGIOSGA013432, BGIOSGA013433, BGIOSGA013434, BGIOSGA013435, BGIOSGA013438, BGIOSGA013440, BGIOSGA013442, BGIOSGA013444, BGIOSGA013446, BGIOSGA013447,
BGIOSGA013451, BGIOSGA013452, BGIOSGA013457, BGIOSGA013459, BGIOSGA013461, BGIOSGA013463, BGIOSGA013466, BGIOSGA013474, BGIOSGA013476, BGIOSGA013478, BGIOSGA013481, BGIOSGA013482, BGIOSGA013483, BGIOSGA013484, BGIOSGA013487, BGIOSGA013494, BGIOSGA013495, BGIOSGA013496, BGIOSGA013498, BGIOSGA013499, BGIOSGA013501, BGIOSGA013504, BGIOSGA013517, BGIOSGA013518, BGIOSGA013520,
BGIOSGA013521, BGIOSGA013522, BGIOSGA013523, BGIOSGA013524, BGIOSGA013526, BGIOSGA013527, BGIOSGA013528, BGIOSGA013530, BGIOSGA013531, BGIOSGA013532, BGIOSGA013534, BGIOSGA013537, BGIOSGA013539, BGIOSGA013541, BGIOSGA013542, BGIOSGA013544, BGIOSGA013546, BGIOSGA013552, BGIOSGA013555, BGIOSGA013557, BGIOSGA013558, BGIOSGA013559, BGIOSGA013560, BGIOSGA013561, BGIOSGA013563,
BGIOSGA013564, BGIOSGA013565, BGIOSGA013566, BGIOSGA013567, BGIOSGA013571, BGIOSGA013572, BGIOSGA013573, BGIOSGA013574, BGIOSGA013575, BGIOSGA013577, BGIOSGA013578, BGIOSGA013581, BGIOSGA013582, BGIOSGA013584, BGIOSGA013585, BGIOSGA013586, BGIOSGA013587, BGIOSGA013589, BGIOSGA013594, BGIOSGA013596, BGIOSGA013598, BGIOSGA013599, BGIOSGA013603, BGIOSGA013605, BGIOSGA013606,
BGIOSGA013607, BGIOSGA013609, BGIOSGA013611, BGIOSGA013615, BGIOSGA013617, BGIOSGA013619, BGIOSGA013620, BGIOSGA013622, BGIOSGA013625, BGIOSGA013627, BGIOSGA013628, BGIOSGA013630, BGIOSGA013631, BGIOSGA013634, BGIOSGA013636, BGIOSGA013639, BGIOSGA013641, BGIOSGA013643, BGIOSGA013645, BGIOSGA013646, BGIOSGA013647, BGIOSGA013648, BGIOSGA013649, BGIOSGA013650, BGIOSGA013660,
BGIOSGA013661, BGIOSGA013663, BGIOSGA013664, BGIOSGA013671, BGIOSGA013675, BGIOSGA013676, BGIOSGA013679, BGIOSGA013684, BGIOSGA013685, BGIOSGA013688, BGIOSGA013689, BGIOSGA013690, BGIOSGA013694, BGIOSGA013699, BGIOSGA013700, BGIOSGA013701, BGIOSGA013703, BGIOSGA013706, BGIOSGA013707, BGIOSGA013709, BGIOSGA013717, BGIOSGA013719, BGIOSGA013720, BGIOSGA013722, BGIOSGA013723,
BGIOSGA013728, BGIOSGA013733, BGIOSGA013734, BGIOSGA013735, BGIOSGA013738, BGIOSGA013741, BGIOSGA013742, BGIOSGA013743, BGIOSGA013744, BGIOSGA013745, BGIOSGA013746, BGIOSGA013747, BGIOSGA013748, BGIOSGA013750, BGIOSGA013752, BGIOSGA013756, BGIOSGA013757, BGIOSGA013758, BGIOSGA013759, BGIOSGA013760, BGIOSGA013762, BGIOSGA013763, BGIOSGA013764, BGIOSGA013767, BGIOSGA013770,
BGIOSGA013772, BGIOSGA013774, BGIOSGA013776, BGIOSGA013781, BGIOSGA013782, BGIOSGA013785, BGIOSGA013786, BGIOSGA013787, BGIOSGA013788, BGIOSGA013790, BGIOSGA013791, BGIOSGA013793, BGIOSGA013794, BGIOSGA013795, BGIOSGA013796, BGIOSGA013798, BGIOSGA013799, BGIOSGA013800, BGIOSGA013801, BGIOSGA013809, BGIOSGA013813, BGIOSGA013814, BGIOSGA013817, BGIOSGA013818, BGIOSGA013821,
BGIOSGA013823, BGIOSGA013825, BGIOSGA013826, BGIOSGA013829, BGIOSGA013830, BGIOSGA013831, BGIOSGA013834, BGIOSGA013835, BGIOSGA013837, BGIOSGA013838, BGIOSGA013841, BGIOSGA013842, BGIOSGA013843, BGIOSGA013845, BGIOSGA013846, BGIOSGA013848, BGIOSGA013849, BGIOSGA013850, BGIOSGA013851, BGIOSGA013852, BGIOSGA013853, BGIOSGA013854, BGIOSGA013855, BGIOSGA013856, BGIOSGA013857,
BGIOSGA013860, BGIOSGA013862, BGIOSGA013864, BGIOSGA013865, BGIOSGA013868, BGIOSGA013870, BGIOSGA013874, BGIOSGA013876, BGIOSGA013877, BGIOSGA013878, BGIOSGA013879, BGIOSGA013881, BGIOSGA013884, BGIOSGA013888, BGIOSGA013895, BGIOSGA013898, BGIOSGA013902, BGIOSGA013903, BGIOSGA013904, BGIOSGA013905, BGIOSGA013908, BGIOSGA013910, BGIOSGA013912, BGIOSGA013916, BGIOSGA013918,
BGIOSGA013920, BGIOSGA013922, BGIOSGA013924, BGIOSGA013931, BGIOSGA013933, BGIOSGA013939, BGIOSGA013940, BGIOSGA013943, BGIOSGA013949, BGIOSGA013952, BGIOSGA013954, BGIOSGA013955, BGIOSGA013959, BGIOSGA013962, BGIOSGA013963, BGIOSGA013967, BGIOSGA013968, BGIOSGA013969, BGIOSGA013970, BGIOSGA013973, BGIOSGA013974, BGIOSGA013978, BGIOSGA013980, BGIOSGA013982, BGIOSGA013983,
BGIOSGA013986, BGIOSGA013988, BGIOSGA013991, BGIOSGA013993, BGIOSGA013996, BGIOSGA013997, BGIOSGA014000, BGIOSGA014001, BGIOSGA014004, BGIOSGA014007, BGIOSGA014015, BGIOSGA014016, BGIOSGA014017, BGIOSGA014022, BGIOSGA014026, BGIOSGA014028, BGIOSGA014029, BGIOSGA014032, BGIOSGA014035, BGIOSGA014036, BGIOSGA014038, BGIOSGA014040, BGIOSGA014045, BGIOSGA014046, BGIOSGA014047,
BGIOSGA014050, BGIOSGA014051, BGIOSGA014057, BGIOSGA014060, BGIOSGA014065, BGIOSGA014066, BGIOSGA014067, BGIOSGA014070, BGIOSGA014072, BGIOSGA014074, BGIOSGA014075, BGIOSGA014077, BGIOSGA014078, BGIOSGA014080, BGIOSGA014081, BGIOSGA014082, BGIOSGA014085, BGIOSGA014086, BGIOSGA014087, BGIOSGA014089, BGIOSGA014092, BGIOSGA014093, BGIOSGA014094, BGIOSGA014095, BGIOSGA014096,
BGIOSGA014097, BGIOSGA014098, BGIOSGA014099, BGIOSGA014101, BGIOSGA014103, BGIOSGA014105, BGIOSGA014107, BGIOSGA014108, BGIOSGA014109, BGIOSGA014113, BGIOSGA014117, BGIOSGA014119, BGIOSGA014120, BGIOSGA014122, BGIOSGA014124, BGIOSGA014127, BGIOSGA014128, BGIOSGA014129, BGIOSGA014133, BGIOSGA014135, BGIOSGA014137, BGIOSGA014145, BGIOSGA014146, BGIOSGA014147, BGIOSGA014149,
BGIOSGA014151, BGIOSGA014165, BGIOSGA014168, BGIOSGA014169, BGIOSGA014170, BGIOSGA014171, BGIOSGA014172, BGIOSGA014178, BGIOSGA014179, BGIOSGA014181, BGIOSGA014182, BGIOSGA014184, BGIOSGA014185, BGIOSGA014188, BGIOSGA014189, BGIOSGA014191, BGIOSGA014197, BGIOSGA014198, BGIOSGA014199, BGIOSGA014200, BGIOSGA014202, BGIOSGA014204, BGIOSGA014206, BGIOSGA014208, BGIOSGA014209,
BGIOSGA014211, BGIOSGA014214, BGIOSGA014215, BGIOSGA014216, BGIOSGA014220, BGIOSGA014221, BGIOSGA014222, BGIOSGA014233, BGIOSGA014235, BGIOSGA014236, BGIOSGA014241, BGIOSGA014243, BGIOSGA014245, BGIOSGA014249, BGIOSGA014250, BGIOSGA014251, BGIOSGA014252, BGIOSGA014255, BGIOSGA014260, BGIOSGA014263, BGIOSGA014267, BGIOSGA014268, BGIOSGA014269, BGIOSGA014272, BGIOSGA014279,
BGIOSGA014280, BGIOSGA014285, BGIOSGA014297, BGIOSGA014298, BGIOSGA014299, BGIOSGA014300, BGIOSGA014303, BGIOSGA014306, BGIOSGA014308, BGIOSGA014311, BGIOSGA014312, BGIOSGA014313, BGIOSGA014315, BGIOSGA014320, BGIOSGA014321, BGIOSGA014322, BGIOSGA014333, BGIOSGA014335, BGIOSGA014336, BGIOSGA014339, BGIOSGA014341, BGIOSGA014349, BGIOSGA014350, BGIOSGA014351, BGIOSGA014354,
BGIOSGA014357, BGIOSGA014358, BGIOSGA014362, BGIOSGA014368, BGIOSGA014371, BGIOSGA014374, BGIOSGA014375, BGIOSGA014377, BGIOSGA014379, BGIOSGA014380, BGIOSGA014381, BGIOSGA014383, BGIOSGA014384, BGIOSGA014394, BGIOSGA014396, BGIOSGA014397, BGIOSGA014398, BGIOSGA014399, BGIOSGA014401, BGIOSGA014409, BGIOSGA014410, BGIOSGA014412, BGIOSGA014413, BGIOSGA014416, BGIOSGA014420,
BGIOSGA014422, BGIOSGA014423, BGIOSGA014428, BGIOSGA014432, BGIOSGA014440, BGIOSGA014445, BGIOSGA014446, BGIOSGA014453, BGIOSGA014457, BGIOSGA014463, BGIOSGA014468, BGIOSGA014470, BGIOSGA014471, BGIOSGA014472, BGIOSGA014473, BGIOSGA014474, BGIOSGA014476, BGIOSGA014477, BGIOSGA014478, BGIOSGA014479, BGIOSGA014480, BGIOSGA014482, BGIOSGA014491, BGIOSGA014493, BGIOSGA014498,
BGIOSGA014502, BGIOSGA014504, BGIOSGA014507, BGIOSGA014508, BGIOSGA014517, BGIOSGA014518, BGIOSGA014520, BGIOSGA014526, BGIOSGA014531, BGIOSGA014533, BGIOSGA014536, BGIOSGA014537, BGIOSGA014538, BGIOSGA014542, BGIOSGA014544, BGIOSGA014545, BGIOSGA014548, BGIOSGA014555, BGIOSGA014556, BGIOSGA014557, BGIOSGA014560, BGIOSGA014563, BGIOSGA014564, BGIOSGA014569, BGIOSGA014577,
BGIOSGA014581, BGIOSGA014582, BGIOSGA014584, BGIOSGA014589, BGIOSGA014591, BGIOSGA014605, BGIOSGA014606, BGIOSGA014607, BGIOSGA014610, BGIOSGA014612, BGIOSGA014613, BGIOSGA014615, BGIOSGA014619, BGIOSGA014621, BGIOSGA014623, BGIOSGA014624, BGIOSGA014625, BGIOSGA014635, BGIOSGA014638, BGIOSGA014639, BGIOSGA014643, BGIOSGA014644, BGIOSGA014650, BGIOSGA014651, BGIOSGA014656
